Organism: Hymenolepis diminuta. Proteins placed by automatic annotation (unreviewed entries).

Other members. Genes: WMSIL1_LOCUS6076 (A0A564YFV3)

Pathway: L-lysine degradation via saccharopine pathway (amino-acid degradation) in Hymenolepis diminuta.
